A KEGG organism pathway
Organism: Pseudomonas benzopyrenica (Prokaryotes > Bacteria > other Gammaproteobacteria > Pseudomonas)
Derived from the reference map by orthology, which does not show that the pathway is active here.
Only part of this genome's gene assignments is listed here.

Reactions
4-Aminobutanoate <=> Succinate semialdehyde. 4-Aminobutanoate + 2-Oxoglutarate <=> Succinate semialdehyde + L-Glutamate (R01648, EC 2.6.1.19). Catalysed by 4-aminobutyrate aminotransferase / (S)-3-amino-2-methylpropionate transaminase / 5-aminovalerate transaminase: gabT (V6W80_10605); 5-aminovalerate/4-aminobutyrate aminotransferase: gabT (V6W80_19785).
L-Glutamate <=> Ammonia + 2-Oxoglutarate. L-Glutamate + NAD+ + H2O <=> 2-Oxoglutarate + Ammonia + NADH + H+ (R00243, EC 1.4.1.2). Catalysed by glutamate dehydrogenase: V6W80_06800.
L-Glutamate <=> Ammonia + 2-Oxoglutarate. L-Glutamate + NADP+ + H2O <=> 2-Oxoglutarate + Ammonia + NADPH + H+ (R00248, EC 1.4.1.13). Catalysed by glutamate synthase (NADPH) large chain: gltB (V6W80_03150).
L-Glutamine + 2-Oxoglutarate => L-Glutamate. 2 L-Glutamate + NADP+ <=> L-Glutamine + 2-Oxoglutarate + NADPH + H+ (R00114, EC 1.4.1.13). Catalysed by glutamate synthase (NADPH) large chain: gltB.
L-Glutamate => L-Glutamine. ATP + L-Glutamate + Ammonia <=> ADP + Orthophosphate + L-Glutamine (R00253, EC 6.3.1.2). Catalysed by glutamine synthetase: V6W80_13240.
L-Glutamine => Ammonia + L-Glutamate. L-Glutamine + H2O <=> L-Glutamate + Ammonia (R00256, EC 3.5.1.2, 6.3.5.5). Catalysed by glutaminase: glsB (V6W80_03640); carbamoyl-phosphate synthase large subunit: carB (V6W80_02215); carbamoyl-phosphate synthase small subunit: carA (V6W80_02205).
L-Glutamine => Carbamoyl phosphate. 2 ATP + L-Glutamine + HCO3- + H2O <=> 2 ADP + Orthophosphate + L-Glutamate + Carbamoyl phosphate (R00575, EC 6.3.5.5). Catalysed by carbamoyl-phosphate synthase large subunit: carB; carbamoyl-phosphate synthase small subunit: carA.
L-Glutamine => 5-Phosphoribosylamine. 5-Phosphoribosylamine + Diphosphate + L-Glutamate <=> L-Glutamine + 5-Phospho-alpha-D-ribose 1-diphosphate + H2O (R01072, EC 2.4.2.14). Catalysed by amidophosphoribosyltransferase: purF (V6W80_13005).
(S)-1-Pyrroline-5-carboxylate <=> L-Glutamate. (S)-1-Pyrroline-5-carboxylate + NAD+ + 2 H2O <=> L-Glutamate + NADH + H+ (R00707, EC 1.2.1.88). Catalysed by RHH-type transcriptional regulator, proline utilization regulon repressor / proline dehydrogenase / delta 1-pyrroline-5-carboxylate dehydrogenase: putA (V6W80_22200).
(S)-1-Pyrroline-5-carboxylate <=> L-Glutamate. (S)-1-Pyrroline-5-carboxylate + NADP+ + 2 H2O <=> L-Glutamate + NADPH + H+ (R00708, EC 1.2.1.88). Catalysed by RHH-type transcriptional regulator, proline utilization regulon repressor / proline dehydrogenase / delta 1-pyrroline-5-carboxylate dehydrogenase: putA.
L-Aspartate => Oxaloacetate. L-Aspartate + H2O + Oxygen <=> Oxaloacetate + Ammonia + Hydrogen peroxide (R00357, EC 1.4.3.16). Catalysed by L-aspartate oxidase: nadB (V6W80_04455).
L-Aspartate <=> L-Asparagine. ATP + L-Aspartate + L-Glutamine + H2O <=> AMP + Diphosphate + L-Asparagine + L-Glutamate (R00578, EC 6.3.5.4). Catalysed by asparagine synthase (glutamine-hydrolysing): V6W80_08290.
N6-(1,2-Dicarboxyethyl)-AMP => Fumarate. N6-(1,2-Dicarboxyethyl)-AMP <=> Fumarate + AMP (R01083, EC 4.3.2.2). Catalysed by adenylosuccinate lyase: purB (V6W80_13930).
N-(L-Arginino)succinate => Fumarate. N-(L-Arginino)succinate <=> Fumarate + L-Arginine (R01086, EC 4.3.2.1). Catalysed by argininosuccinate lyase: argH (V6W80_22470).

This pathway is Alanine, aspartate and glutamate metabolism - Pseudomonas benzopyrenica.
KEGG pathway pben00250
Class: Metabolism > Amino acid metabolism
